A KEGG organism pathway
Organism: Ornithinimicrobium faecis (Prokaryotes > Bacteria > Actinomycetota > Ornithinimicrobium)
Projected from a reference pathway through KEGG orthologs, so not all of it need apply to this organism.

[Genes]
cysE (NF556_01860): (GenBank) serine O-acetyltransferase [K00640; EC 2.3.1.30]
NF556_17330: undecaprenyl/decaprenyl-phosphate alpha-N-acetylglucosaminyl 1-phosphate transferase [K02851; EC 2.7.8.33, 2.7.8.35]

This pathway is Exopolysaccharide biosynthesis - Ornithinimicrobium faecis.
KEGG pathway ofa00543
Class: Metabolism > Glycan biosynthesis and metabolism
